Pathway: D-Amino acid metabolism - Campylobacter volucris
KEGG pathway cvo00470
Organism: Campylobacter volucris (Prokaryotes > Bacteria > Campylobacterota > Campylobacter)
The steps and any description are KEGG's general ones. This genome's genes are matched to them by orthology.
Class: Metabolism > Metabolism of other amino acids

[Reactions]
- D-Ornithine <=> 5-Amino-2-oxopentanoic acid. D-Ornithine + 2-Oxo acid <=> 5-Amino-2-oxopentanoic acid + D-Amino acid (R02459, EC 2.6.1.21). Catalysed by D-alanine transaminase: CVOL_1148.
- D-Arginine <=> 5-Guanidino-2-oxopentanoate. D-Arginine + 2-Oxo acid <=> 5-Guanidino-2-oxopentanoate + D-Amino acid (R02924, EC 2.6.1.21). Catalysed by D-alanine transaminase: CVOL_1148.
- L-Alanine <=> D-Alanine (R00401, EC 5.1.1.1). Catalysed by alanine racemase: alr (CVOL_1108).
- D-Alanine <=> Pyruvate. D-Alanine + 2-Oxoglutarate <=> Pyruvate + D-Glutamate (R01148, EC 2.6.1.21). Catalysed by D-alanine transaminase: CVOL_1148.
- D-Alanine => D-Alanyl-D-alanine. ATP + 2 D-Alanine <=> ADP + Orthophosphate + D-Alanyl-D-alanine (R01150, EC 6.3.2.4). Catalysed by D-alanine-D-alanine ligase: ddlA (CVOL_0628).
- D-Alanine <=> Pyruvate. D-Amino acid + Pyruvate <=> 2-Oxo acid + D-Alanine (R01344, EC 2.6.1.21). Catalysed by D-alanine transaminase: CVOL_1148.
- D-Glutamine => D-Glutamate. D-Glutamine + H2O <=> D-Glutamate + Ammonia (R01579, EC 3.5.1.2). Catalysed by phosphoribosylformylglycinamidine synthase subunit PurQ / glutaminase: purQ (CVOL_0699).
- D-Glutamate => UDP-N-acetylmuramoyl-L-alanyl-D-glutamate. ATP + UDP-N-acetylmuramoyl-L-alanine + D-Glutamate <=> ADP + Orthophosphate + UDP-N-acetylmuramoyl-L-alanyl-D-glutamate (R02783, EC 6.3.2.9). Catalysed by UDP-N-acetylmuramoylalanine--D-glutamate ligase: murD (CVOL_0263).
- L-Glutamate <=> D-Glutamate (R00260, EC 5.1.1.3). Catalysed by glutamate racemase: murI (CVOL_0079).
- D-Phenylalanine <=> Phenylpyruvate. D-Phenylalanine + 2-Oxoglutarate <=> Phenylpyruvate + D-Glutamate (R01582, EC 2.6.1.21). Catalysed by D-alanine transaminase: CVOL_1148.
- LL-2,6-Diaminoheptanedioate <=> meso-2,6-Diaminoheptanedioate (R02735, EC 5.1.1.7). Catalysed by diaminopimelate epimerase: dapF (CVOL_0054).
- meso-2,6-Diaminoheptanedioate => L-Lysine. meso-2,6-Diaminoheptanedioate <=> L-Lysine + CO2 (R00451, EC 4.1.1.20). Catalysed by diaminopimelate decarboxylase: lysA (CVOL_1345).
- D-Lysine => 6-Amino-2-oxohexanoate. D-Lysine + 2-Oxo acid <=> 6-Amino-2-oxohexanoate + D-Amino acid (R02851, EC 2.6.1.21). Catalysed by D-alanine transaminase: CVOL_1148.
